D-Amino acid metabolism - Gordonia insulae
KEGG pathway gom00470
Organism: Gordonia insulae (Prokaryotes > Bacteria > Actinomycetota > Gordonia)
The steps and any description are KEGG's general ones. This genome's genes are matched to them by orthology.
Class: Metabolism > Metabolism of other amino acids

## Reactions
* 2,5-Dioxopentanoate => 2-Oxoglutarate. 2,5-Dioxopentanoate + NADP+ + H2O <=> 2-Oxoglutarate + NADPH + H+ (R00264, EC 1.2.1.26). Catalysed by 2,5-dioxopentanoate dehydrogenase: D7316_03840.
* D-Arginine => D-Ornithine. D-Arginine + H2O <=> D-Ornithine + Urea (R02458, EC 3.5.3.10). Catalysed by guanidinobutyrase / D-arginase: gbh (D7316_01275).
* L-Alanine <=> D-Alanine (R00401, EC 5.1.1.1). Catalysed by alanine racemase: alr (D7316_01544).
* D-Alanine => D-Alanyl-D-alanine. ATP + 2 D-Alanine <=> ADP + Orthophosphate + D-Alanyl-D-alanine (R01150, EC 6.3.2.4). Catalysed by D-alanine-D-alanine ligase: ddl (D7316_03322).
* D-Glutamine => D-Glutamate. D-Glutamine + H2O <=> D-Glutamate + Ammonia (R01579, EC 3.5.1.2). Catalysed by glutaminase: glsA1 (D7316_00455); phosphoribosylformylglycinamidine synthase subunit PurQ / glutaminase: purQ (D7316_02661).
* D-Glutamate => UDP-N-acetylmuramoyl-L-alanyl-D-glutamate. ATP + UDP-N-acetylmuramoyl-L-alanine + D-Glutamate <=> ADP + Orthophosphate + UDP-N-acetylmuramoyl-L-alanyl-D-glutamate (R02783, EC 6.3.2.9). Catalysed by UDP-N-acetylmuramoylalanine--D-glutamate ligase: murD_1 (D7316_00273).
* N-Acetyl-D-glutamate <=> N-Acetyl-L-glutamate (R13097, EC 5.1.1.25). Catalysed by L-Ala-D/L-Glu epimerase / N-acetyl-D-glutamate racemase: ykfB (D7316_01916).
* L-Glutamate <=> D-Glutamate (R00260, EC 5.1.1.3). Catalysed by glutamate racemase: murI (D7316_00478).
* LL-2,6-Diaminoheptanedioate <=> meso-2,6-Diaminoheptanedioate (R02735, EC 5.1.1.7). Catalysed by diaminopimelate epimerase: dapF (D7316_00736).
* meso-2,6-Diaminoheptanedioate => L-Lysine. meso-2,6-Diaminoheptanedioate <=> L-Lysine + CO2 (R00451, EC 4.1.1.20). Catalysed by diaminopimelate decarboxylase: lysA_1 (D7316_01357), lysA_2 (D7316_02854).
